Organism: Pseudomonas guineae. Proteins placed by automatic annotation (unreviewed entries).

Sub-pathway: L-methionine from S-methyl-5-thio-alpha-D-ribose 1-phosphate
Step 1 of 6: S-methyl-5-thioribose-1-phosphate isomerase (EC 5.3.1.23). Genes: mtnA (SAMN05216206_0262, A0A1I3CWG7)
  5-(methylsulfanyl)-alpha-D-ribose 1-phosphate = 5-(methylsulfanyl)-D-ribulose 1-phosphate [RHEA:19989]
  5-deoxy-alpha-D-ribose 1-phosphate = 5-deoxy-D-ribulose 1-phosphate [RHEA:61296]

Pathway: L-methionine biosynthesis via salvage pathway (amino-acid biosynthesis) in Pseudomonas guineae.
